Streptomyces venezuelae SvWT

Carbohydrate-active enzymes of this genome, by CAZy family (locus or protein name [GenBank protein]).
Taxonomy ID: 54571
Lineage: cellular organisms; Bacteria; Bacillati; Actinomycetota; Actinomycetes; Kitasatosporales; Streptomycetaceae; Streptomyces
Glycoside Hydrolases (GH) in 140 proteins; GlycosylTransferases (GT) in 70 proteins; Polysaccharide Lyases (PL) in 12 proteins; Carbohydrate Esterases (CE) in 12 proteins; Auxiliary Activitys (AA) in 3 proteins; Carbohydrate-Binding Modules (CBM) in 77 proteins

GH1 (5): U0M97_05005 [WRK35299.1]; U0M97_04975 [WRK41888.1]; U0M97_33700 [WRK40573.1]; U0M97_37185 [WRK41198.1]; U0M97_39740 [WRK41672.1]
GH2 (1): U0M97_33775 [WRK40587.1]
GH3 (7): U0M97_06370 [WRK35550.1]; U0M97_03190 [WRK34967.1]; U0M97_25635 [WRK39103.1]; U0M97_12490 [WRK36687.1]; U0M97_14770 [WRK37108.1]; U0M97_27035 [WRK39359.1]; U0M97_27250 [WRK39401.1]
GH3+CBM6 (1): U0M97_33935 [WRK40617.1]
GH4 (2): U0M97_14440 [WRK37047.1]; U0M97_32550 [WRK40367.1]
GH5 (5): U0M97_06555 [WRK35586.1]; U0M97_02370 [WRK34819.1]; U0M97_36715 [WRK41110.1]; U0M97_37575 [WRK41266.1]; U0M97_27200 [WRK39391.1]
GH6 (4): U0M97_03285 [WRK34984.1]; U0M97_03280 [WRK34983.1]; U0M97_27780 [WRK39495.1]; U0M97_15190 [WRK37184.1]
GH9+CBM2 (1): U0M97_03290 [WRK34985.1]
GH10 (1): U0M97_03160 [WRK34962.1]
GH10+CBM13 (1): U0M97_03200 [WRK34969.1]
GH10+CBM2 (1): U0M97_15005 [WRK37153.1]
GH13 (6): U0M97_02360 [WRK34817.1]; U0M97_27925 (TreS) [WRK39523.1]; U0M97_27930 [WRK39524.1]; U0M97_30675 (TreY) [WRK40026.1]; U0M97_11300 [WRK36472.1]; U0M97_39170 [WRK41569.1]
GH13+CBM20 (1): U0M97_11290 [WRK36470.1]
GH13+CBM41+CBM41+CBM48+GH13 (1): U0M97_11285 (PulA) [WRK36469.1]
GH15 (4): U0M97_09335 [WRK36098.1]; U0M97_04655 [WRK35233.1]; U0M97_08990 [WRK36034.1]; U0M97_36830 [WRK41132.1]
GH16 (2): U0M97_01065 [WRK34587.1]; U0M97_17710 [WRK37645.1]
GH16+CBM13 (1): U0M97_39700 [WRK41665.1]
GH18 (2): U0M97_38635 [WRK41468.1]; U0M97_26300 [WRK39226.1]
GH18+CBM5 (2): U0M97_07165 [WRK35698.1]; U0M97_15130 [WRK37175.1]
GH20 (4): U0M97_02730 [WRK34883.1]; U0M97_14960 [WRK37145.1]; U0M97_25105 [WRK39005.1]; U0M97_15760 [WRK37286.1]
GH23 (2): U0M97_21725 [WRK38364.1]; U0M97_12955 [WRK36770.1]
GH23+CBM50 (1): U0M97_08865 [WRK36012.1]
GH25 (3): U0M97_40385 [WRK41784.1]; U0M97_19395 [WRK37958.1]; U0M97_27315 [WRK39414.1]
GH26 (1): U0M97_16300 [WRK37386.1]
GH30 (1): U0M97_03165 [WRK34963.1]
GH30+CBM13 (1): U0M97_39705 [WRK42263.1]
GH31 (2): U0M97_06890 [WRK35647.1]; U0M97_33885 (YicI) [WRK40608.1]
GH31+CBM32 (1): U0M97_06585 [WRK35592.1]
GH31+CBM51 (1): U0M97_08250 [WRK35897.1]
GH33 (1): U0M97_03840 [WRK35083.1]
GH35 (2): U0M97_02365 [WRK34818.1]; U0M97_10210 [WRK36261.1]
GH36 (4): U0M97_02395 [WRK34824.1]; U0M97_37230 [WRK41205.1]; U0M97_37510 [WRK41255.1]; U0M97_37570 [WRK41265.1]
GH38 (2): U0M97_02355 [WRK34816.1]; U0M97_06550 [WRK35585.1]
GH42 (2): U0M97_34030 [WRK40635.1]; U0M97_33960 [WRK40622.1]
GH43+CBM35 (1): U0M97_04900 [WRK35279.1]
GH43+CBM91 (2): U0M97_03195 [WRK34968.1]; U0M97_33845 [WRK40601.1]
GH51 (1): U0M97_33740 [WRK40580.1]
GH64 (1): U0M97_02550 [WRK34852.1]
GH65 (2): U0M97_04280 [WRK35168.1]; U0M97_34990 [WRK40792.1]
GH74+CBM2 (1): U0M97_15010 [WRK37154.1]
GH77 (1): U0M97_14395 (MalQ) [WRK37038.1]
GH81 (1): U0M97_37205 [WRK42242.1]
GH84 (1): U0M97_25585 [WRK39094.1]
GH84+CBM32 (1): U0M97_14405 [WRK37040.1]
GH87 (1): U0M97_39175 [WRK41570.1]
GH89 (1): U0M97_06605 [WRK35596.1]
GH95 (1): U0M97_33965 [WRK40623.1]
GH101+CBM51 (1): U0M97_28470 [WRK39627.1]
GH109 (2): U0M97_05940 [WRK35468.1]; U0M97_33050 [WRK40459.1]
GH114 (1): U0M97_11045 [WRK36423.1]
GH135 (1): U0M97_11050 (fragment) [WRK36424.1]
GH154 (1): U0M97_24650 [WRK38918.1]
GH171 (1): U0M97_08435 [WRK35932.1]
GH176 (1): U0M97_29775 [WRK39858.1]
GH178 (1): U0M97_12085 [WRK36613.1]
GH184 (2): U0M97_26510 [WRK39266.1]; U0M97_35615 [WRK40903.1]
GHnc (10): U0M97_01515 [WRK34667.1]; U0M97_09165 [WRK36064.1]; U0M97_25820 [WRK39137.1]; U0M97_25915 [WRK39154.1]; U0M97_12155 [WRK36626.1]; U0M97_26730 [WRK39307.1]; U0M97_10100 [WRK36241.1]; U0M97_26125 [WRK39194.1]; U0M97_16870 [WRK37489.1]; U0M97_33420 [WRK40522.1]
GHnc+CBM50 (3): U0M97_16480 [WRK37418.1]; U0M97_35675 [WRK40914.1]; U0M97_16485 [WRK37419.1]
GT1 (4): U0M97_02960 (MgT) [WRK34926.1]; U0M97_02555 [WRK41856.1]; U0M97_25645 [WRK39105.1]; U0M97_11730 (fragment) [WRK36549.1]
GT2 (23): U0M97_08640 [WRK35971.1]; U0M97_05370 [WRK35363.1]; U0M97_04660 [WRK35234.1]; U0M97_07055 [WRK41910.1]; U0M97_35370 [WRK42225.1]; U0M97_16320 [WRK37389.1]; U0M97_14075 [WRK36976.1]; U0M97_14200 [WRK37001.1]; U0M97_21035 [WRK38250.1]; U0M97_29915 [WRK39885.1]; U0M97_17720 [WRK37647.1]; U0M97_14070 [WRK36975.1]; U0M97_15480 [WRK37234.1]; U0M97_14120 [WRK36985.1]; U0M97_17730 [WRK37649.1]; U0M97_16515 [WRK37425.1]; U0M97_14115 [WRK36984.1]; U0M97_27770 [WRK39493.1]; U0M97_37820 [WRK41313.1]; U0M97_14050 [WRK36971.1]; U0M97_16155 [WRK37359.1]; U0M97_25160 [WRK39016.1]; U0M97_17735 [WRK37650.1]
GT4 (21): U0M97_07000 [WRK35666.1]; U0M97_08835 [WRK36006.1]; U0M97_04670 [WRK35236.1]; U0M97_09015 [WRK36039.1]; U0M97_07535 [WRK35768.1]; U0M97_04680 [WRK35238.1]; U0M97_26715 [WRK42112.1]; U0M97_06995 [WRK41909.1]; U0M97_22835 [WRK42074.1]; U0M97_25860 [WRK39144.1]; U0M97_12095 [WRK36615.1]; U0M97_35105 [WRK40811.1]; U0M97_14065 [WRK36974.1]; U0M97_37895 [WRK41328.1]; U0M97_37940 [WRK41336.1]; U0M97_11060 (PelF) [WRK36426.1]; U0M97_22005 (MshA) [WRK38417.1]; U0M97_10835 [WRK36383.1]; U0M97_25835 [WRK39140.1]; U0M97_37855 [WRK41320.1]; U0M97_14110 [WRK36983.1]
GT20 (1): U0M97_22475 [WRK38507.1]
GT28 (1): U0M97_10580 (MurG) [WRK36332.1]
GT35 (1): U0M97_27965 (GlgP) [WRK39531.1]
GT39 (1): U0M97_16895 [WRK37494.1]
GT51 (4): U0M97_18930 [WRK37869.1]; U0M97_20540 [WRK38160.1]; U0M97_15400 [WRK37220.1]; U0M97_26170 [WRK39203.1]
GT81 (2): U0M97_22485 [WRK38509.1]; U0M97_15935 [WRK37319.1]
GT87 (1): U0M97_13960 [WRK36958.1]
GT119 (4): U0M97_14135 (RodA) [WRK36988.1]; U0M97_27405 [WRK39429.1]; U0M97_10585 (FtsW) [WRK36333.1]; U0M97_20285 [WRK38115.1]
GT121 (1): U0M97_25850 [WRK39142.1]
GTnc (5): U0M97_08645 [WRK35972.1]; U0M97_32860 [WRK42195.1]; U0M97_18990 [WRK42034.1]; U0M97_26095 [WRK39188.1]; U0M97_16095 [WRK37347.1]
PL1 (2): U0M97_33830 [WRK40598.1]; U0M97_37270 [WRK41213.1]
PL3 (1): U0M97_12525 [WRK36693.1]
PL4 (1): U0M97_33815 [WRK40595.1]
PL6 (1): U0M97_37155 [WRK41193.1]
PL8 (1): U0M97_28475 [WRK39628.1]
PL11 (1): U0M97_04525 [WRK41880.1]
PL12 (1): U0M97_37870 [WRK41323.1]
PL26 (1): U0M97_33765 [WRK40585.1]
PLnc (1): U0M97_22015 [WRK38419.1]
CE4 (4): U0M97_35800 [WRK40935.1]; U0M97_38060 [WRK41359.1]; U0M97_36255 [WRK41022.1]; U0M97_18615 [WRK37810.1]
CE4+GT2 (1): U0M97_33430 [WRK42203.1]
CE7 (1): U0M97_34230 [WRK40674.1]
CE8 (1): U0M97_33825 [WRK40597.1]
CE9 (1): U0M97_22440 (NagA) [WRK38500.1]
CE12 (2): U0M97_33835 [WRK40599.1]; U0M97_33770 [WRK40586.1]
CE14 (2): U0M97_25760 (McA) [WRK39126.1]; U0M97_26440 (MshB) [WRK39252.1]
AA10 (3): U0M97_08715 [WRK35984.1]; U0M97_15165 [WRK41986.1]; U0M97_27310 [WRK39413.1]
CBM2+GH18 (2): U0M97_27605 [WRK42128.1]; U0M97_15040 [WRK37159.1]
CBM2+GH48 (1): U0M97_33735 [WRK40579.1]
CBM2+GH5 (1): U0M97_33730 [WRK40578.1]
CBM2+GH6 (1): U0M97_33725 [WRK40577.1]
CBM3+GHnc (1): U0M97_02735 [WRK34884.1]
CBM5+GH19 (1): U0M97_19135 [WRK37907.1]
CBM6 (1): U0M97_32460 [WRK40351.1]
CBM11+GH3 (1): U0M97_39710 [WRK41666.1]
CBM12 (2): U0M97_23785 [WRK38757.1]; U0M97_37180 [WRK41197.1]
CBM13 (12): U0M97_05655 [WRK35415.1]; U0M97_04895 [WRK35278.1]; U0M97_01635 [WRK34690.1]; U0M97_08565 [WRK41923.1]; U0M97_04185 [WRK41876.1]; U0M97_31340 [WRK40143.1]; U0M97_32350 [WRK40330.1]; U0M97_30595 [WRK40013.1]; U0M97_40090 [WRK41738.1]; U0M97_39985 [WRK41718.1]; U0M97_26190 [WRK39207.1]; U0M97_33390 [WRK40517.1]
CBM13+CBM13 (1): U0M97_03765 [WRK35071.1]
CBM13+GH62 (1): U0M97_03140 [WRK34959.1]
CBM16+GH18 (2): U0M97_29050 [WRK39727.1]; U0M97_26015 [WRK39173.1]
CBM25+CBM25+GH13 (1): U0M97_37045 [WRK41172.1]
CBM32 (3): U0M97_04065 [WRK35127.1]; U0M97_09975 [WRK36218.1]; U0M97_39735 [WRK41671.1]
CBM32+CBM32+CBM32+GH87 (1): U0M97_39190 [WRK41573.1]
CBM32+CBM32+GH87 (1): U0M97_39185 [WRK41572.1]
CBM32+GH158+CBM32 (1): U0M97_04985 [WRK35295.1]
CBM32+GH55 (1): U0M97_04990 [WRK35296.1]
CBM32+GH8 (1): U0M97_04735 [WRK35249.1]
CBM32+GH85 (1): U0M97_06580 [WRK35591.1]
CBM32+PL31 (1): U0M97_37480 [WRK41249.1]
CBM35 (1): U0M97_22430 [WRK38498.1]
CBM35+PL9 (1): U0M97_37165 [WRK41195.1]
CBM42 (1): U0M97_40285 [WRK42266.1]
CBM48+GH13 (5): U0M97_30650 (TreZ) [WRK42166.1]; U0M97_30685 (GlgX) [WRK40027.1]; U0M97_28025 (GlgX) [WRK39543.1]; U0M97_27915 (GlgB) [WRK39521.1]; U0M97_34710 [WRK40743.1]
CBM50 (1): U0M97_32940 [WRK40439.1]
CBM50+GHnc (1): U0M97_38315 [WRK41408.1]
CBM51 (1): U0M97_03485 [WRK41868.1]
CBM51+CBM51 (1): U0M97_39205 [WRK41576.1]
CBM61+GH53 (1): U0M97_34020 [WRK40633.1]
CBMnc (3): U0M97_23535 [WRK38709.1]; U0M97_39335 [WRK41600.1]; U0M97_21600 [WRK38346.1]